A KEGG organism pathway
Organism: Methylosinus sporium (Prokaryotes > Bacteria > Alphaproteobacteria > Methylosinus)
Derived from the reference map by orthology, which does not show that the pathway is active here.
Only part of this genome's gene assignments is listed here.

[Reaction sequence 1 (genes listed for only part of it)]
1) L-Methionine => S-Adenosyl-L-methionine. Orthophosphate + Diphosphate + S-Adenosyl-L-methionine <=> ATP + L-Methionine + H2O (R00177, EC 2.5.1.6). Catalysed by S-adenosylmethionine synthetase: metK (MSP5_000023).
2) S-Adenosyl-L-methionine => S-Adenosyl-L-homocysteine. Reaction R04858.
3) S-Adenosyl-L-homocysteine => L-Homocysteine. S-Adenosyl-L-homocysteine + H2O <=> Adenosine + L-Homocysteine (R00192, EC 3.13.2.1). Catalysed by adenosylhomocysteinase: ahcY (MSP5_002770).
4) L-Serine + L-Homocysteine => L-Cystathionine. Reaction R01290.

[Further reactions]
* 10-Formyltetrahydrofolate <=> Tetrahydrofolate. Tetrahydrofolate + Formate + ATP <=> ADP + Orthophosphate + 10-Formyltetrahydrofolate (R00943, EC 6.3.4.3). Catalysed by formate--tetrahydrofolate ligase: MSP5_002844.
* 5-Methyltetrahydrofolate <=> Tetrahydrofolate. 5-Methyltetrahydrofolate + L-Homocysteine <=> Tetrahydrofolate + L-Methionine (R00946, EC 2.1.1.13). Catalysed by 5-methyltetrahydrofolate--homocysteine methyltransferase: metH (MSP5_003228).
* Tetrahydrofolate <=> 5,10-Methylenetetrahydrofolate. [Protein]-S8-aminomethyldihydrolipoyllysine + Tetrahydrofolate <=> Dihydrolipoylprotein + 5,10-Methylenetetrahydrofolate + Ammonia (R04125, EC 2.1.2.10). Catalysed by glycine cleavage system T protein (aminomethyltransferase): gcvT (MSP5_003420).
* 5,10-Methylenetetrahydrofolate <=> Tetrahydrofolate. 5,10-Methylenetetrahydrofolate + dUMP + NADPH + H+ <=> Tetrahydrofolate + dTMP + NADP+ (R06613, EC 2.1.1.148). Catalysed by thymidylate synthase (FAD): thyX (MSP5_003705).
* 5,10-Methylenetetrahydrofolate => 5-Methyltetrahydrofolate. 5-Methyltetrahydrofolate + NAD+ <=> 5,10-Methylenetetrahydrofolate + NADH + H+ (R07168, EC 1.5.1.54). Catalysed by methylenetetrahydrofolate reductase (NADH): metF (MSP5_003229).
* 5,10-Methenyltetrahydrofolate => Folinic acid. Folinic acid <=> 5,10-Methenyltetrahydrofolate + H2O (R02300, EC 2.1.2.10). Catalysed by glycine cleavage system T protein (aminomethyltransferase): gcvT.
* 5,10-Methenyltetrahydrofolate => Tetrahydrofolate. 5'-Phosphoribosylglycinamide + 5,10-Methenyltetrahydrofolate + H2O <=> 5'-Phosphoribosyl-N-formylglycinamide + Tetrahydrofolate (R04326, EC 2.1.2.2). Catalysed by phosphoribosylglycinamide formyltransferase 1: purN (MSP5_000741).
* 10-Formyltetrahydrofolate <=> Tetrahydrofolate. 10-Formyltetrahydrofolate + 5'-Phosphoribosylglycinamide <=> Tetrahydrofolate + 5'-Phosphoribosyl-N-formylglycinamide (R04325, EC 2.1.2.2). Catalysed by phosphoribosylglycinamide formyltransferase 1: purN.
* 10-Formyltetrahydrofolate <=> Tetrahydrofolate. 10-Formyltetrahydrofolate + 1-(5'-Phosphoribosyl)-5-amino-4-imidazolecarboxamide <=> Tetrahydrofolate + 1-(5'-Phosphoribosyl)-5-formamido-4-imidazolecarboxamide (R04560, EC 2.1.2.3). Catalysed by phosphoribosylaminoimidazolecarboxamide formyltransferase / IMP cyclohydrolase: purH (MSP5_001296).

[Other genes on the map]
* gcvPA (MSP5_003422): glycine cleavage system P protein (glycine dehydrogenase) subunit 1 [K00282; EC 1.4.4.2]
* lpdA (MSP5_000076): dihydrolipoyl dehydrogenase [K00382; EC 1.8.1.4]
* lpdA (MSP5_002921): dihydrolipoyl dehydrogenase [K00382; EC 1.8.1.4]
* gcvH (MSP5_003421): glycine cleavage system H protein [K02437]

This pathway is One carbon pool by folate - Methylosinus sporium.
KEGG pathway mspr00670
Class: Metabolism > Metabolism of cofactors and vitamins
